Riboflavin biosynthesis in Lactiplantibacillus mudanjiangensis

Class: Cofactor biosynthesis. Proteins placed by automatic annotation (unreviewed entries).

Sub-pathway: 2-hydroxy-3-oxobutyl phosphate from D-ribulose 5-phosphate
Step 1 of 1: 3,4-dihydroxy-2-butanone-4-phosphate synthase (EC 4.1.99.12); GTP cyclohydrolase II (EC 3.5.4.25). Genes: ribB (MUDAN_MDHGFNIF_02223, A0A660DVH3)
  D-ribulose 5-phosphate = (2S)-2-hydroxy-3-oxobutyl phosphate + formate + H(+) [RHEA:18457]
  GTP + 4 H2O = 2,5-diamino-6-hydroxy-4-(5-phosphoribosylamino)-pyrimidine + formate + 2 phosphate + 3 H(+) [RHEA:23704]

Sub-pathway: 5-amino-6-(D-ribitylamino)uracil from GTP
Step 2 of 4: diaminohydroxyphosphoribosylaminopyrimidine deaminase (EC 3.5.4.26); 5-amino-6-(5-phosphoribosylamino)uracil reductase (EC 1.1.1.193). Genes: MUDAN_MDHGFNIF_02225 (A0A660DW85)
  2,5-diamino-6-hydroxy-4-(5-phosphoribosylamino)-pyrimidine + H2O + H(+) = 5-amino-6-(5-phospho-D-ribosylamino)uracil + NH4(+) [RHEA:21868]
  5-amino-6-(5-phospho-D-ribitylamino)uracil + NADP(+) = 5-amino-6-(5-phospho-D-ribosylamino)uracil + NADPH + H(+) [RHEA:17845]

Sub-pathway: riboflavin from 2-hydroxy-3-oxobutyl phosphate and 5-amino-6-(D-ribitylamino)uracil
Step 1 of 2: 6,7-dimethyl-8-ribityllumazine synthase (EC 2.5.1.78). Genes: ribH (MUDAN_MDHGFNIF_02222, A0A660DYZ6)
  (2S)-2-hydroxy-3-oxobutyl phosphate + 5-amino-6-(D-ribitylamino)uracil = 6,7-dimethyl-8-(1-D-ribityl)lumazine + phosphate + 2 H2O + H(+) [RHEA:26152]
